# beta-Alanine metabolism - Anoxybacillus ayderensis
KEGG pathway aayd00410
Organism: Anoxybacillus ayderensis (Prokaryotes > Bacteria > Bacilli > Anoxybacillus)
Genes are placed on KEGG's reference pathway by orthology. The organism may not use every step.
Only part of this genome's gene assignments is listed here.
Class: Metabolism > Metabolism of other amino acids

## Reactions
- Propanoyl-CoA <=> Propenoyl-CoA. Electron-transferring flavoprotein + Propanoyl-CoA <=> Reduced electron-transferring flavoprotein + Propenoyl-CoA (R04432, EC 1.3.8.1). Catalysed by butyryl-CoA dehydrogenase: B379_07475.
- beta-Alanine <=> 3-Oxopropanoate. beta-Alanine + 2-Oxoglutarate <=> 3-Oxopropanoate + L-Glutamate (R00908, EC 2.6.1.19). Catalysed by 4-aminobutyrate aminotransferase / (S)-3-amino-2-methylpropionate transaminase / 5-aminovalerate transaminase: gabT (B379_14070).
- beta-Alanine => Pantothenate. ATP + (R)-Pantoate + beta-Alanine <=> AMP + Diphosphate + Pantothenate (R02473, EC 6.3.2.1). Catalysed by pantoate--beta-alanine ligase: B379_13535.
- L-Aspartate => beta-Alanine. L-Aspartate <=> beta-Alanine + CO2 (R00489, EC 4.1.1.11). Catalysed by aspartate 1-decarboxylase: panD (B379_13540).
- 3-Aminopropanal => beta-Alanine. 3-Aminopropanal + NAD+ + H2O <=> beta-Alanine + NADH + H+ (R00904, EC 1.2.1.3). Catalysed by aldehyde dehydrogenase (NAD+): B379_05235.
- 4-Aminobutyraldehyde => 4-Aminobutanoate. 4-Aminobutyraldehyde + NAD+ + H2O <=> 4-Aminobutanoate + NADH + H+ (R02549, EC 1.2.1.3). Catalysed by aldehyde dehydrogenase (NAD+): B379_05235.
